TRNA-queuosine biosynthesis in Arcobacter acticola

Class: tRNA modification. Proteins placed by automatic annotation (unreviewed entries).

Member: preQ1 synthase (EC 1.7.1.13). Genes: queF (AACT_0005, A0A6M8E9Y3)
  7-aminomethyl-7-carbaguanine + 2 NADP(+) = 7-cyano-7-carbaguanine + 2 NADPH + 3 H(+) [RHEA:13409]
Member: tRNA-guanosine(34) preQ1 transglycosylase (EC 2.4.2.29). Genes: tgt (AACT_0404, A0A6M8ESV8)
  7-aminomethyl-7-carbaguanine + guanosine(34) in tRNA = 7-aminomethyl-7-carbaguanosine(34) in tRNA + guanine [RHEA:24104]
Member: S-adenosylmethionine:tRNA ribosyltransferase-isomerase (EC 2.4.99.17). Genes: queA (AACT_1487, A0A6M8ENJ9)
  7-aminomethyl-7-carbaguanosine(34) in tRNA + S-adenosyl-L-methionine = epoxyqueuosine(34) in tRNA + adenine + L-methionine + 2 H(+) [RHEA:32155]
Member: epoxyqueuosine reductase (EC 1.17.99.6). Genes: queH (AACT_2874, A0A6M8EZD7)
  epoxyqueuosine(34) in tRNA + AH2 = queuosine(34) in tRNA + A + H2O [RHEA:32159]
